Glutamate metabolism in Clostridium symbiosum ATCC 14940
Subsystem of AGORA2 Clostridium symbiosum ATCC 14940, a genome-scale metabolic model of Clostridium symbiosum ATCC 14940, version 2.01. It holds 9 reactions and 17 genes.

reaction | equation | compartment | EC | gene rule | PMID
4-aminobutyrate transaminase | 4-Aminobutanoate + 2-Oxoglutarate → L-glutamate + Succinic semialdehyde | cytosol | 2.6.1.19 | - | -
Glutamine Synthetase | ATP + L-glutamate + Ammonium → ADP + L-glutamine + H+ + phosphate | cytosol | 6.3.1.2 | (g.215864.CDS.1633 or g.215864.CDS.734) or (g.215864.CDS.623 or g.215864.CDS.639) | -
glutaminase | L-glutamine + H2O → L-glutamate + Ammonium | cytosol | 1.4.1.13, 1.4.7.1, 3.5.1.2, 3.5.1.38, 4.3.3.6, 6.3.4.2, 6.3.5.2, 6.3.5.4, 6.3.5.5 | (g.215864.CDS.1732 or g.215864.CDS.199) or g.215864.CDS.392 | -
Glutamate Decarboxylase | L-glutamate + H+ → 4-Aminobutanoate + CO2 | cytosol | 4.1.1.15 | g.215864.CDS.1017 or g.215864.CDS.4482 | -
glutamate dehydrogenase (NAD) | L-glutamate + H2O + NAD+ → 2-Oxoglutarate + H+ + NADH + Ammonium | cytosol | 1.4.1.4 | - | -
D-alanine transaminase | 2-Oxoglutarate + D-alanine ⇌ D-Glutamate + Pyruvate | cytosol | 2.6.1.21 | g.215864.CDS.1104 | -
glutamate racemase | D-Glutamate ⇌ L-glutamate | cytosol | 5.1.1.3 | g.215864.CDS.608 or (g.215864.CDS.271 or g.215864.CDS.105) | -
glutamate dehydrogenase (NADP) | L-glutamate + H2O + NADP+ ⇌ 2-Oxoglutarate + H+ + NADPH + Ammonium | cytosol | 1.4.1.4 | g.215864.CDS.2702 or g.215864.CDS.1533 or g.215864.CDS.3944 | -
L-Glutamate:NADP+ oxidoreductase (transaminating) | 2 L-glutamate + NADP+ ⇌ 2-Oxoglutarate + L-glutamine + H+ + NADPH | cytosol | 1.4.1.13 | unknown gene and g.215864.CDS.355 | -